Pathway: Virion - Ebolavirus, Lyssavirus and Morbillivirus - Herpailurus yagouaroundi (jaguarundi)
KEGG pathway pyu03265
Organism: Herpailurus yagouaroundi (jaguarundi) (Eukaryotes > Animals > Mammals > Carnivora)
Genes are placed on KEGG's reference pathway by orthology. The organism may not use every step.
Class: Genetic Information Processing > Information processing in viruses

## Genes
* NGFR (121044817): tumor necrosis factor receptor superfamily member 16 [K02583]
* 121026553: membrane cofactor protein-like [K04007]
* 121026554: membrane cofactor protein-like [K04007]
* CHRNA1 (121030725): nicotinic acetylcholine receptor alpha-1 [K04803]
* NCAM1 (121035396): neural cell adhesion molecule 1 isoform X1 [K06491]
* NCAM2 (121036060): neural cell adhesion molecule 2 isoform X1 [K06491]
* SLAMF1 (121015498): signaling lymphocytic activation molecule family member 1 [K06536]
* 121013902: CD209 antigen-like protein E [K06563]
* NECTIN4 (121015490): nectin-4 isoform X1 [K06593]
* ASGR1 (121016031): asialoglycoprotein receptor 1 [K10063]
* NPC1 (121033086): NPC intracellular cholesterol transporter 1 isoform X1 [K12385]
* FCGR2B (121020941): low affinity immunoglobulin gamma Fc region receptor II-b isoform X1 [K12560]
